Folate biosynthesis - Echinicola vietnamensis
KEGG pathway evi00790
Organism: Echinicola vietnamensis (Prokaryotes > Bacteria > Bacteroidota > Echinicola)
Derived from the reference map by orthology, which does not show that the pathway is active here.
Class: Metabolism > Metabolism of cofactors and vitamins

Tetrahydrofolate biosynthesis, GTP => THF (module M00126, complete in this genome)
Step 1: GTP => Formamidopyrimidine nucleoside triphosphate. GTP + H2O <=> Formamidopyrimidine nucleoside triphosphate (R00428, EC 3.5.4.16). Catalysed by GTP cyclohydrolase IA: Echvi_2136.
Step 2: Formamidopyrimidine nucleoside triphosphate => 2,5-Diaminopyrimidine nucleoside triphosphate. Formamidopyrimidine nucleoside triphosphate + H2O <=> 2,5-Diaminopyrimidine nucleoside triphosphate + Formate (R05046, EC 3.5.4.16). Catalysed by GTP cyclohydrolase IA: Echvi_2136.
Step 3: 2,5-Diaminopyrimidine nucleoside triphosphate <=> 2,5-Diamino-6-(5'-triphosphoryl-3',4'-trihydroxy-2'-oxopentyl)-amino-4-oxopyrimidine (R05048, EC 3.5.4.16). Catalysed by GTP cyclohydrolase IA: Echvi_2136.
Step 4: 2,5-Diamino-6-(5'-triphosphoryl-3',4'-trihydroxy-2'-oxopentyl)-amino-4-oxopyrimidine => 7,8-Dihydroneopterin 3'-triphosphate. 7,8-Dihydroneopterin 3'-triphosphate + H2O <=> 2,5-Diamino-6-(5'-triphosphoryl-3',4'-trihydroxy-2'-oxopentyl)-amino-4-oxopyrimidine (R04639, EC 3.5.4.16). Catalysed by GTP cyclohydrolase IA: Echvi_2136.
Step 5: 7,8-Dihydroneopterin 3'-triphosphate => Dihydroneopterin phosphate. Reaction R04638. No gene is listed for this step.
Step 6: Dihydroneopterin phosphate => 7,8-Dihydroneopterin. Reaction R04621. No gene is listed for this step.
Alternative to steps 5-6: 7,8-Dihydroneopterin 3'-triphosphate => 7,8-Dihydroneopterin. 7,8-Dihydroneopterin 3'-triphosphate + 3 H2O <=> 7,8-Dihydroneopterin + 3 Orthophosphate (R04620, EC 3.1.3.1). Catalysed by alkaline phosphatase: Echvi_2630.
Step 7: 7,8-Dihydroneopterin => 6-(Hydroxymethyl)-7,8-dihydropterin. 7,8-Dihydroneopterin <=> Glycolaldehyde + 6-(Hydroxymethyl)-7,8-dihydropterin (R03504, EC 4.1.2.25). Catalysed by 7,8-dihydroneopterin aldolase/epimerase/oxygenase: Echvi_0107.
Step 8: 6-(Hydroxymethyl)-7,8-dihydropterin => 6-Hydroxymethyl-7,8-dihydropterin diphosphate. ATP + 6-(Hydroxymethyl)-7,8-dihydropterin <=> AMP + 6-Hydroxymethyl-7,8-dihydropterin diphosphate (R03503, EC 2.7.6.3). Catalysed by 2-amino-4-hydroxy-6-hydroxymethyldihydropteridine diphosphokinase: Echvi_2784.
Step 9: From the product of step 7: 6-(Hydroxymethyl)-7,8-dihydropterin => Dihydropteroate. 6-(Hydroxymethyl)-7,8-dihydropterin + 4-Aminobenzoate <=> Dihydropteroate + H2O (R03066, EC 2.5.1.15). Catalysed by dihydropteroate synthase: Echvi_0143.
Step 10: From the product of step 8: 6-Hydroxymethyl-7,8-dihydropterin diphosphate => Dihydropteroate. 6-Hydroxymethyl-7,8-dihydropterin diphosphate + 4-Aminobenzoate <=> Diphosphate + Dihydropteroate (R03067, EC 2.5.1.15). Catalysed by dihydropteroate synthase: Echvi_0143.
Step 11: Dihydropteroate => Dihydrofolate. ATP + Dihydropteroate + L-Glutamate <=> ADP + Orthophosphate + Dihydrofolate (R02237, EC 6.3.2.12, 6.3.2.17). Catalysed by dihydrofolate synthase / folylpolyglutamate synthase: Echvi_3482.
Step 12: Dihydrofolate <=> Tetrahydrofolate. Tetrahydrofolate + NAD+ <=> Dihydrofolate + NADH + H+ (R00936, EC 1.5.1.3). Catalysed by dihydrofolate reductase: Echvi_2448. Alternatively: Tetrahydrofolate + NADP+ <=> Dihydrofolate + NADPH + H+ (R00939, EC 1.5.1.3). Catalysed by dihydrofolate reductase: Echvi_2448.

PreQ1 biosynthesis, GTP => 7-Aminomethyl-7-deazaguanine (module M00988, partly present)
Step 1: GTP => Formamidopyrimidine nucleoside triphosphate. Reaction R00428 (Echvi_2136), as in step 1 of module M00126.
Step 2: Formamidopyrimidine nucleoside triphosphate => 2,5-Diaminopyrimidine nucleoside triphosphate. Reaction R05046 (Echvi_2136), as in step 2 of module M00126.
Step 3: 2,5-Diaminopyrimidine nucleoside triphosphate => 2,5-Diamino-6-(5'-triphosphoryl-3',4'-trihydroxy-2'-oxopentyl)-amino-4-oxopyrimidine. Reaction R05048 (Echvi_2136), as in step 3 of module M00126.
Step 4: 2,5-Diamino-6-(5'-triphosphoryl-3',4'-trihydroxy-2'-oxopentyl)-amino-4-oxopyrimidine => 7,8-Dihydroneopterin 3'-triphosphate. Reaction R04639 (Echvi_2136), as in step 4 of module M00126.
Step 5: 7,8-Dihydroneopterin 3'-triphosphate => 6-Carboxy-5,6,7,8-tetrahydropterin. 7,8-Dihydroneopterin 3'-triphosphate + H2O <=> 6-Carboxy-5,6,7,8-tetrahydropterin + Acetaldehyde + Triphosphate (R09959, EC 4.1.2.50). Catalysed by 6-pyruvoyltetrahydropterin/6-carboxytetrahydropterin synthase: Echvi_2135, Echvi_4637.
Step 6: 6-Carboxy-5,6,7,8-tetrahydropterin => 7-Carboxy-7-carbaguanine. 6-Carboxy-5,6,7,8-tetrahydropterin <=> 7-Carboxy-7-carbaguanine + Ammonia (R10002, EC 4.3.99.3). Catalysed by 7-carboxy-7-deazaguanine synthase: Echvi_4642.
Step 7: 7-Carboxy-7-carbaguanine => 7-Cyano-7-carbaguanine. Reaction R09978. No gene is listed for this step.
Step 8: 7-Cyano-7-carbaguanine => 7-Aminomethyl-7-carbaguanine. Reaction R07605. No gene is listed for this step.

Molybdenum cofactor biosynthesis, GTP => molybdenum cofactor (module M00880, partly present)
Step 1: GTP => (8S)-3',8-Cyclo-7,8-dihydroguanosine 5'-triphosphate. GTP + S-Adenosyl-L-methionine + Reduced acceptor <=> (8S)-3',8-Cyclo-7,8-dihydroguanosine 5'-triphosphate + 5'-Deoxyadenosine + L-Methionine + Acceptor (R09394, EC 4.1.99.22). Catalysed by GTP 3',8-cyclase: Echvi_1894, Echvi_4170.
Step 2: (8S)-3',8-Cyclo-7,8-dihydroguanosine 5'-triphosphate => Precursor Z. (8S)-3',8-Cyclo-7,8-dihydroguanosine 5'-triphosphate + H2O <=> Precursor Z + Diphosphate (R11372, EC 4.6.1.17). Catalysed by cyclic pyranopterin monophosphate synthase: Echvi_1893.
Step 3: Precursor Z => Molybdopterin. Precursor Z + 2 Thiocarboxy-[sulfur-carrier protein] <=> Molybdopterin + 2 Sulfur-carrier protein (R09395, EC 2.8.1.12). Catalysed by molybdopterin synthase catalytic subunit: Echvi_1895, Echvi_4157.
Step 4: Molybdopterin => Adenylated molybdopterin. Reaction R09726. No gene is listed for this step.
Step 5: Adenylated molybdopterin => Molybdoenzyme molybdenum cofactor. Adenylated molybdopterin + Molybdate <=> Molybdoenzyme molybdenum cofactor + AMP + H2O (R09735, EC 2.10.1.1). Catalysed by molybdopterin molybdotransferase: Echvi_1890.

Further reactions
GTP => 2,5-Diamino-6-(5-phospho-D-ribosylamino)pyrimidin-4(3H)-one. GTP + 4 H2O <=> Formate + 2,5-Diamino-6-(5-phospho-D-ribosylamino)pyrimidin-4(3H)-one + 2 Orthophosphate (R00425, EC 3.5.4.25). Catalysed by 3,4-dihydroxy 2-butanone 4-phosphate synthase / GTP cyclohydrolase II: Echvi_3385.
7,8-Dihydroneopterin 3'-triphosphate => 6-Pyruvoyltetrahydropterin. 7,8-Dihydroneopterin 3'-triphosphate <=> 6-Pyruvoyltetrahydropterin + Triphosphate (R04286, EC 4.2.3.12). Catalysed by 6-pyruvoyltetrahydropterin/6-carboxytetrahydropterin synthase: Echvi_2135, Echvi_4637.
7,8-Dihydroneopterin => 7,8-Dihydroxanthopterin. 7,8-Dihydroneopterin + Oxygen <=> 7,8-Dihydroxanthopterin + Formate + Glycolaldehyde (R11037, EC 1.13.11.81). Catalysed by 7,8-dihydroneopterin aldolase/epimerase/oxygenase: Echvi_0107.
7,8-Dihydroneopterin <=> 7,8-Dihydromonapterin (R11073, EC 5.1.99.8). Catalysed by 7,8-dihydroneopterin aldolase/epimerase/oxygenase: Echvi_0107.
Dihydrofolate <=> Folate. Dihydrofolate + NAD+ <=> Folate + NADH + H+ (R02235, EC 1.5.1.3). Catalysed by dihydrofolate reductase: Echvi_2448.
Folate => Tetrahydrofolate. Tetrahydrofolate + 2 NAD+ <=> Folate + 2 NADH + 2 H+ (R00937, EC 1.5.1.3). Catalysed by dihydrofolate reductase: Echvi_2448.
Tetrahydrofolate <=> THF-L-glutamate. ATP + Tetrahydrofolate + L-Glutamate <=> ADP + Orthophosphate + THF-L-glutamate (R00942, EC 6.3.2.17). Catalysed by dihydrofolate synthase / folylpolyglutamate synthase: Echvi_3482.
Folate => Tetrahydrofolate. Tetrahydrofolate + 2 NADP+ <=> Folate + 2 NADPH + 2 H+ (R00940, EC 1.5.1.3). Catalysed by dihydrofolate reductase: Echvi_2448.
Dihydrofolate <=> Folate. Dihydrofolate + NADP+ <=> Folate + NADPH + H+ (R02236, EC 1.5.1.3). Catalysed by dihydrofolate reductase: Echvi_2448.
Tetrahydrobiopterin => 4a-Hydroxytetrahydrobiopterin. L-Phenylalanine + Tetrahydrobiopterin + Oxygen <=> L-Tyrosine + 4a-Hydroxytetrahydrobiopterin (R07211, EC 1.14.16.1). Catalysed by phenylalanine-4-hydroxylase: Echvi_2513.
4a-Hydroxytetrahydrobiopterin => Dihydrobiopterin. 4a-Hydroxytetrahydrobiopterin <=> Dihydrobiopterin + H2O (R04734, EC 4.2.1.96). Catalysed by 4a-hydroxytetrahydrobiopterin dehydratase: Echvi_0850.
7,8-Dihydrobiopterin => Tetrahydrobiopterin. Tetrahydrobiopterin + NADP+ <=> 7,8-Dihydrobiopterin + NADPH + H+ (R11765, EC 1.5.1.3). Catalysed by dihydrofolate reductase: Echvi_2448.
Molybdoenzyme molybdenum cofactor => Guanylyl molybdenum cofactor. Molybdoenzyme molybdenum cofactor + GTP <=> Guanylyl molybdenum cofactor + Diphosphate (R11581, EC 2.7.7.77). Catalysed by molybdenum cofactor guanylyltransferase: Echvi_1892.
Molybdoenzyme molybdenum cofactor => Cytidylyl molybdenum cofactor. Molybdoenzyme molybdenum cofactor + CTP <=> Cytidylyl molybdenum cofactor + Diphosphate (R11582, EC 2.7.7.76). Catalysed by molybdenum cofactor cytidylyltransferase: Echvi_4156.
Chorismate => 4-Amino-4-deoxychorismate. Chorismate + L-Glutamine <=> 4-Amino-4-deoxychorismate + L-Glutamate (R01716, EC 2.6.1.85). Catalysed by para-aminobenzoate synthetase component I: Echvi_2333.
4-Amino-4-deoxychorismate => 4-Aminobenzoate. 4-Amino-4-deoxychorismate <=> 4-Aminobenzoate + Pyruvate (R05553, EC 4.1.3.38). Catalysed by 4-amino-4-deoxychorismate lyase: Echvi_2832.
THF-polyglutamate <=> THF-polyglutamate. ATP + THF-polyglutamate(n) + L-Glutamate <=> ADP + Orthophosphate + THF-polyglutamate(n+1) (R04241, EC 6.3.2.17). Catalysed by dihydrofolate synthase / folylpolyglutamate synthase: Echvi_3482.

Modules complete in this genome
Tetrahydrofolate biosynthesis, GTP => THF (M00126)
